Organism: Phyllobacterium pellucidum. Proteins placed by automatic annotation (unreviewed entries).

Sub-pathway: L-homocysteine from S-adenosyl-L-homocysteine
Step 1 of 1: adenosylhomocysteinase (EC 3.13.2.1). Genes: ahcY (HQ945_15900, A0A849VRZ1)
  S-adenosyl-L-homocysteine + H2O = L-homocysteine + adenosine [RHEA:21708]

Pathway: L-homocysteine biosynthesis (amino-acid biosynthesis) in Phyllobacterium pellucidum.
